A KEGG organism pathway
Organism: Tuanshanicoccus lijuaniae (Prokaryotes > Bacteria > Bacilli > Tuanshanicoccus)
The steps and any description are KEGG's general ones. This genome's genes are matched to them by orthology.
Only part of this genome's gene assignments is listed here.

[Reactions]
  Pantetheine 4'-phosphate <=> Dephospho-CoA. ATP + Pantetheine 4'-phosphate <=> Diphosphate + Dephospho-CoA (R03035, EC 2.7.7.3). Catalysed by pantetheine-phosphate adenylyltransferase: coaD (I4Q36_03325).
  CoA + Apo-[acyl-carrier protein] => Acyl-carrier protein + Adenosine 3',5'-bisphosphate. CoA + Apo-[acyl-carrier protein] <=> Adenosine 3',5'-bisphosphate + Acyl-carrier protein (R01625, EC 2.7.8.7). Catalysed by holo-[acyl-carrier protein] synthase: acpS (I4Q36_09520).

The pathway described above: Pantothenate and CoA biosynthesis - Tuanshanicoccus lijuaniae
KEGG pathway tlj00770
Class: Metabolism > Metabolism of cofactors and vitamins

[Modules complete in this genome]
  Coenzyme A biosynthesis, pantothenate => CoA (M00120)
